Predicted complex FABP1-GNPNAT1-MSRB2-OR5F1 and others
Organism: Homo sapiens
Complex Portal accession: CPX-13977

Components:
1. OR5F1 (Olfactory receptor 5F1, UniProt O95221)
2. FABP1 (Fatty acid-binding protein, liver, UniProt P07148)
3. TRAT1 (T-cell receptor-associated transmembrane adapter 1, UniProt Q6PIZ9)
4. GNPNAT1 (Glucosamine 6-phosphate N-acetyltransferase, UniProt Q96EK6)
5. SPMIP9 (Protein SPMIP9, UniProt Q96LM6)
6. MSRB2 (Methionine-R-sulfoxide reductase B2, mitochondrial, UniProt Q9Y3D2)

hu.MAP: huMAP3_11431.1
Evidence: machine learning method evidence used in automatic assertion (ECO:0008004)